Organism: Lupinus albus
Source: MapMan bin assignment (PLAZA 5.0)

Genes assigned to this bin (16):
Lalb_Chr02g0141071, Lalb_Chr05g0211811, Lalb_Chr05g0221681, Lalb_Chr06g0161151, Lalb_Chr07g0189011, Lalb_Chr09g0321011, Lalb_Chr13g0291341, Lalb_Chr14g0365641, Lalb_Chr14g0369921, Lalb_Chr15g0088851, Lalb_Chr18g0058111, Lalb_Chr19g0130801, Lalb_Chr21g0305061, Lalb_Chr22g0354311, Lalb_Chr22g0357771, Lalb_Chr24g0398701

MapMan bin: Cytoskeleton organisation > microtubular network > alpha-beta-Tubulin heterodimer > component beta-Tubulin
Identifier: 20.1.1.2
Parent bin: Cytoskeleton organisation > microtubular network > alpha-beta-Tubulin heterodimer
